Fatty acid biosynthesis - Gekko japonicus (Schlegel's Japanese gecko)
KEGG pathway gja00061
Organism: Gekko japonicus (Schlegel's Japanese gecko) (Eukaryotes > Animals > Reptiles > Squamata)
Projected from a reference pathway through KEGG orthologs, so not all of it need apply to this organism.
Class: Metabolism > Lipid metabolism

## Fatty acid biosynthesis, elongation (module M00083, complete in this genome)
Step 1: Acetyl-[acyl-carrier protein] + Malonyl-[acyl-carrier protein] => Acetoacetyl-[acp]. Acetyl-[acyl-carrier protein] + Malonyl-[acyl-carrier protein] <=> Acetoacetyl-[acp] + CO2 + Acyl-carrier protein (R04355, EC 2.3.1.179, 2.3.1.85). Catalysed by fatty acid synthase, animal type: FASN (107118129); 3-oxoacyl-[acyl-carrier-protein] synthase II: OXSM (107107878).
Step 2: Acetoacetyl-[acp] <=> (3R)-3-Hydroxybutanoyl-[acyl-carrier protein]. (3R)-3-Hydroxybutanoyl-[acyl-carrier protein] + NADP+ <=> Acetoacetyl-[acp] + NADPH + H+ (R04533, EC 2.3.1.85, 1.1.1.-). Catalysed by fatty acid synthase, animal type: FASN; carbonyl reductase 4 / 3-oxoacyl-[acyl-carrier protein] reductase beta subunit: CBR4 (107114665), 107119361.
Step 3: (3R)-3-Hydroxybutanoyl-[acyl-carrier protein] <=> But-2-enoyl-[acyl-carrier protein]. (3R)-3-Hydroxybutanoyl-[acyl-carrier protein] <=> But-2-enoyl-[acyl-carrier protein] + H2O (R04428, EC 2.3.1.85). Catalysed by fatty acid synthase, animal type: FASN.
Step 4: But-2-enoyl-[acyl-carrier protein] <=> Butyryl-[acp]. Butyryl-[acp] + NADP+ <=> But-2-enoyl-[acyl-carrier protein] + NADPH + H+ (R04430, EC 2.3.1.85, 1.3.1.-). Catalysed by fatty acid synthase, animal type: FASN; mitochondrial enoyl-[acyl-carrier protein] reductase / trans-2-enoyl-CoA reductase: MECR (107121096).
Step 5: Butyryl-[acp] + Malonyl-[acyl-carrier protein] => 3-Oxohexanoyl-[acp]. Butyryl-[acp] + Malonyl-[acyl-carrier protein] <=> 3-Oxohexanoyl-[acp] + CO2 + Acyl-carrier protein (R04952, EC 2.3.1.179, 2.3.1.85). Catalysed by fatty acid synthase, animal type: FASN; 3-oxoacyl-[acyl-carrier-protein] synthase II: OXSM.
Step 6: 3-Oxohexanoyl-[acp] <=> (3R)-3-Hydroxyhexanoyl-[acyl-carrier protein]. (3R)-3-Hydroxyhexanoyl-[acyl-carrier protein] + NADP+ <=> 3-Oxohexanoyl-[acp] + NADPH + H+ (R04953, EC 2.3.1.85, 1.1.1.-). Catalysed by fatty acid synthase, animal type: FASN; carbonyl reductase 4 / 3-oxoacyl-[acyl-carrier protein] reductase beta subunit: CBR4, 107119361.
Step 7: (3R)-3-Hydroxyhexanoyl-[acyl-carrier protein] <=> trans-Hex-2-enoyl-[acp]. (3R)-3-Hydroxyhexanoyl-[acyl-carrier protein] <=> trans-Hex-2-enoyl-[acp] + H2O (R04954, EC 2.3.1.85). Catalysed by fatty acid synthase, animal type: FASN.
Step 8: trans-Hex-2-enoyl-[acp] <=> Hexanoyl-[acp]. Hexanoyl-[acp] + NADP+ <=> trans-Hex-2-enoyl-[acp] + NADPH + H+ (R04956, EC 2.3.1.85, 1.3.1.-). Catalysed by fatty acid synthase, animal type: FASN; mitochondrial enoyl-[acyl-carrier protein] reductase / trans-2-enoyl-CoA reductase: MECR.
Step 9: Hexanoyl-[acp] + Malonyl-[acyl-carrier protein] => 3-Oxooctanoyl-[acp]. Hexanoyl-[acp] + Malonyl-[acyl-carrier protein] <=> 3-Oxooctanoyl-[acp] + CO2 + Acyl-carrier protein (R04957, EC 2.3.1.179, 2.3.1.85). Catalysed by fatty acid synthase, animal type: FASN; 3-oxoacyl-[acyl-carrier-protein] synthase II: OXSM.
Step 10: 3-Oxooctanoyl-[acp] <=> (3R)-3-Hydroxyoctanoyl-[acyl-carrier protein]. (3R)-3-Hydroxyoctanoyl-[acyl-carrier protein] + NADP+ <=> 3-Oxooctanoyl-[acp] + NADPH + H+ (R04536, EC 2.3.1.85, 1.1.1.-). Catalysed by fatty acid synthase, animal type: FASN; carbonyl reductase 4 / 3-oxoacyl-[acyl-carrier protein] reductase beta subunit: CBR4, 107119361.
Step 11: (3R)-3-Hydroxyoctanoyl-[acyl-carrier protein] <=> trans-Oct-2-enoyl-[acp]. (3R)-3-Hydroxyoctanoyl-[acyl-carrier protein] <=> trans-Oct-2-enoyl-[acp] + H2O (R04537, EC 2.3.1.85). Catalysed by fatty acid synthase, animal type: FASN.
Step 12: trans-Oct-2-enoyl-[acp] <=> Octanoyl-[acp]. Octanoyl-[acp] + NADP+ <=> trans-Oct-2-enoyl-[acp] + NADPH + H+ (R04959, EC 2.3.1.85, 1.3.1.-). Catalysed by fatty acid synthase, animal type: FASN; mitochondrial enoyl-[acyl-carrier protein] reductase / trans-2-enoyl-CoA reductase: MECR.
Step 13: Octanoyl-[acp] + Malonyl-[acyl-carrier protein] => 3-Oxodecanoyl-[acp]. Octanoyl-[acp] + Malonyl-[acyl-carrier protein] <=> 3-Oxodecanoyl-[acp] + CO2 + Acyl-carrier protein (R04960, EC 2.3.1.179, 2.3.1.85). Catalysed by fatty acid synthase, animal type: FASN; 3-oxoacyl-[acyl-carrier-protein] synthase II: OXSM.
Step 14: 3-Oxodecanoyl-[acp] <=> (3R)-3-Hydroxydecanoyl-[acyl-carrier protein]. (3R)-3-Hydroxydecanoyl-[acyl-carrier protein] + NADP+ <=> 3-Oxodecanoyl-[acp] + NADPH (R04534, EC 2.3.1.85, 1.1.1.-). Catalysed by fatty acid synthase, animal type: FASN; carbonyl reductase 4 / 3-oxoacyl-[acyl-carrier protein] reductase beta subunit: CBR4, 107119361.
Step 15: (3R)-3-Hydroxydecanoyl-[acyl-carrier protein] <=> trans-Dec-2-enoyl-[acp]. (3R)-3-Hydroxydecanoyl-[acyl-carrier protein] <=> trans-Dec-2-enoyl-[acp] + H2O (R04535, EC 2.3.1.85). Catalysed by fatty acid synthase, animal type: FASN.
Step 16: trans-Dec-2-enoyl-[acp] <=> Decanoyl-[acp]. Decanoyl-[acp] + NADP+ <=> trans-Dec-2-enoyl-[acp] + NADPH + H+ (R04962, EC 2.3.1.85, 1.3.1.-). Catalysed by fatty acid synthase, animal type: FASN; mitochondrial enoyl-[acyl-carrier protein] reductase / trans-2-enoyl-CoA reductase: MECR.
Step 17: Decanoyl-[acp] + Malonyl-[acyl-carrier protein] => 3-Oxododecanoyl-[acp]. Decanoyl-[acp] + Malonyl-[acyl-carrier protein] <=> 3-Oxododecanoyl-[acp] + CO2 + Acyl-carrier protein (R04963, EC 2.3.1.179, 2.3.1.85). Catalysed by fatty acid synthase, animal type: FASN; 3-oxoacyl-[acyl-carrier-protein] synthase II: OXSM.
Step 18: 3-Oxododecanoyl-[acp] <=> (3R)-3-Hydroxydodecanoyl-[acyl-carrier protein]. (3R)-3-Hydroxydodecanoyl-[acyl-carrier protein] + NADP+ <=> 3-Oxododecanoyl-[acp] + NADPH + H+ (R04964, EC 2.3.1.85, 1.1.1.-). Catalysed by fatty acid synthase, animal type: FASN; carbonyl reductase 4 / 3-oxoacyl-[acyl-carrier protein] reductase beta subunit: CBR4, 107119361.
Step 19: (3R)-3-Hydroxydodecanoyl-[acyl-carrier protein] <=> trans-Dodec-2-enoyl-[acp]. (3R)-3-Hydroxydodecanoyl-[acyl-carrier protein] <=> trans-Dodec-2-enoyl-[acp] + H2O (R04965, EC 2.3.1.85). Catalysed by fatty acid synthase, animal type: FASN.
Step 20: trans-Dodec-2-enoyl-[acp] <=> Dodecanoyl-[acyl-carrier protein]. Dodecanoyl-[acyl-carrier protein] + NADP+ <=> trans-Dodec-2-enoyl-[acp] + NADPH + H+ (R04725, EC 2.3.1.85, 1.3.1.-). Catalysed by fatty acid synthase, animal type: FASN; mitochondrial enoyl-[acyl-carrier protein] reductase / trans-2-enoyl-CoA reductase: MECR.
Step 21: Dodecanoyl-[acyl-carrier protein] + Malonyl-[acyl-carrier protein] => 3-Oxotetradecanoyl-[acp]. Dodecanoyl-[acyl-carrier protein] + Malonyl-[acyl-carrier protein] <=> 3-Oxotetradecanoyl-[acp] + CO2 + Acyl-carrier protein (R04726, EC 2.3.1.179, 2.3.1.85). Catalysed by fatty acid synthase, animal type: FASN; 3-oxoacyl-[acyl-carrier-protein] synthase II: OXSM.
Step 22: 3-Oxotetradecanoyl-[acp] <=> (3R)-3-Hydroxytetradecanoyl-[acyl-carrier protein]. (3R)-3-Hydroxytetradecanoyl-[acyl-carrier protein] + NADP+ <=> 3-Oxotetradecanoyl-[acp] + NADPH + H+ (R04566, EC 2.3.1.85, 1.1.1.-). Catalysed by fatty acid synthase, animal type: FASN; carbonyl reductase 4 / 3-oxoacyl-[acyl-carrier protein] reductase beta subunit: CBR4, 107119361.
Step 23: (3R)-3-Hydroxytetradecanoyl-[acyl-carrier protein] <=> trans-Tetradec-2-enoyl-[acp]. (3R)-3-Hydroxytetradecanoyl-[acyl-carrier protein] <=> trans-Tetradec-2-enoyl-[acp] + H2O (R04568, EC 2.3.1.85). Catalysed by fatty acid synthase, animal type: FASN.
Step 24: trans-Tetradec-2-enoyl-[acp] <=> Tetradecanoyl-[acp]. Tetradecanoyl-[acp] + NADP+ <=> trans-Tetradec-2-enoyl-[acp] + NADPH + H+ (R04967, EC 2.3.1.85, 1.3.1.-). Catalysed by fatty acid synthase, animal type: FASN; mitochondrial enoyl-[acyl-carrier protein] reductase / trans-2-enoyl-CoA reductase: MECR.
Step 25: Tetradecanoyl-[acp] + Malonyl-[acyl-carrier protein] => 3-Oxohexadecanoyl-[acp]. Tetradecanoyl-[acp] + Malonyl-[acyl-carrier protein] <=> 3-Oxohexadecanoyl-[acp] + CO2 + Acyl-carrier protein (R04968, EC 2.3.1.179, 2.3.1.85). Catalysed by fatty acid synthase, animal type: FASN; 3-oxoacyl-[acyl-carrier-protein] synthase II: OXSM.
Step 26: 3-Oxohexadecanoyl-[acp] <=> (3R)-3-Hydroxypalmitoyl-[acyl-carrier protein]. (3R)-3-Hydroxypalmitoyl-[acyl-carrier protein] + NADP+ <=> 3-Oxohexadecanoyl-[acp] + NADPH + H+ (R04543, EC 2.3.1.85, 1.1.1.-). Catalysed by fatty acid synthase, animal type: FASN; carbonyl reductase 4 / 3-oxoacyl-[acyl-carrier protein] reductase beta subunit: CBR4, 107119361.
Step 27: (3R)-3-Hydroxypalmitoyl-[acyl-carrier protein] <=> trans-Hexadec-2-enoyl-[acp]. (3R)-3-Hydroxypalmitoyl-[acyl-carrier protein] <=> trans-Hexadec-2-enoyl-[acp] + H2O (R04544, EC 2.3.1.85). Catalysed by fatty acid synthase, animal type: FASN.
Step 28: trans-Hexadec-2-enoyl-[acp] <=> Hexadecanoyl-[acp]. Hexadecanoyl-[acp] + NADP+ <=> trans-Hexadec-2-enoyl-[acp] + NADPH + H+ (R04970, EC 2.3.1.85, 1.3.1.-). Catalysed by fatty acid synthase, animal type: FASN; mitochondrial enoyl-[acyl-carrier protein] reductase / trans-2-enoyl-CoA reductase: MECR.

## Fatty acid biosynthesis, initiation (module M00082, complete in this genome)
Step 1: Acetyl-CoA <=> Malonyl-CoA. ATP + Acetyl-CoA + HCO3- <=> ADP + Orthophosphate + Malonyl-CoA (R00742, EC 6.4.1.2). Catalysed by acetyl-CoA carboxylase / biotin carboxylase 2: ACACB (107112178); acetyl-CoA carboxylase / biotin carboxylase 1: ACACA (107118216).
Step 2: Malonyl-CoA => Malonyl-[acyl-carrier protein]. Malonyl-CoA + Acyl-carrier protein <=> CoA + Malonyl-[acyl-carrier protein] (R01626, EC 2.3.1.39, 2.3.1.85). Catalysed by [acyl-carrier-protein] S-malonyltransferase: MCAT (107120310); fatty acid synthase, animal type: FASN.
Step 3: From the substrate of step 1: Acetyl-CoA => Acetyl-[acyl-carrier protein]. Acetyl-CoA + Acyl-carrier protein <=> CoA + Acetyl-[acyl-carrier protein] (R01624, EC 2.3.1.85). Catalysed by fatty acid synthase, animal type: FASN.
Step 4: Acetyl-[acyl-carrier protein] + Malonyl-[acyl-carrier protein] => Acetoacetyl-[acp]. Reaction R04355 (FASN, OXSM), as in step 1 of module M00083.

## Further reactions
Hexadecanoic acid => Palmitoyl-CoA. ATP + Hexadecanoic acid + CoA <=> AMP + Palmitoyl-CoA + Diphosphate (R01280, EC 6.2.1.3). Catalysed by long-chain-fatty-acid---CoA ligase: ACSL4 (107114012), ACSL3 (107115868), ACSL1 (107116717), ACSL5 (107122704), ACSL6 (107126039); long-chain-fatty-acid---CoA ligase: ACSBG2 (107118232), 107121781.
Acyl-[acyl-carrier protein] + Malonyl-[acyl-carrier protein] => 3-Oxoacyl-[acyl-carrier protein]. Acyl-[acyl-carrier protein] + Malonyl-[acyl-carrier protein] <=> 3-Oxoacyl-[acyl-carrier protein] + CO2 + Acyl-carrier protein (R02768, EC 2.3.1.179). Catalysed by 3-oxoacyl-[acyl-carrier-protein] synthase II: OXSM.
3-Oxoacyl-[acyl-carrier protein] <=> (3R)-3-Hydroxyacyl-[acyl-carrier protein]. (3R)-3-Hydroxyacyl-[acyl-carrier protein] + NADP+ <=> 3-Oxoacyl-[acyl-carrier protein] + NADPH + H+ (R02767, EC 1.1.1.-). Catalysed by carbonyl reductase 4 / 3-oxoacyl-[acyl-carrier protein] reductase beta subunit: CBR4, 107119361.
trans-2,3-Dehydroacyl-[acyl-carrier protein] <=> Acyl-[acyl-carrier protein]. Acyl-[acyl-carrier protein] + NADP+ <=> trans-2,3-Dehydroacyl-[acyl-carrier protein] + NADPH + H+ (R01404, EC 1.3.1.-). Catalysed by fatty acid synthase, animal type: FASN; mitochondrial enoyl-[acyl-carrier protein] reductase / trans-2-enoyl-CoA reductase: MECR.
Hexadecanoyl-[acp] + Malonyl-[acyl-carrier protein] => 3-Oxostearoyl-[acp]. Hexadecanoyl-[acp] + Malonyl-[acyl-carrier protein] <=> 3-Oxostearoyl-[acp] + Acyl-carrier protein + CO2 (R07762, EC 2.3.1.179). Catalysed by 3-oxoacyl-[acyl-carrier-protein] synthase II: OXSM.
Tetradecanoyl-[acp] => Tetradecanoic acid. Tetradecanoyl-[acp] + H2O <=> Acyl-carrier protein + Tetradecanoic acid (R08159, EC 3.1.2.14). Catalysed by fatty acid synthase, animal type: FASN.
Hexadecanoyl-[acp] => Hexadecanoic acid. Hexadecanoyl-[acp] + H2O <=> Acyl-carrier protein + Hexadecanoic acid (R01706, EC 2.3.1.85). Catalysed by fatty acid synthase, animal type: FASN.
Malonyl-CoA + Acetyl-CoA => Long-chain fatty acid. Acetyl-CoA + n Malonyl-CoA + 2n NADPH + 2n H+ <=> Long-chain fatty acid + n CO2 + 2n NADP+ + (n+1) CoA + n H2O (R05188, EC 2.3.1.85). Catalysed by fatty acid synthase, animal type: FASN.
Long-chain fatty acid => Long-chain acyl-CoA. ATP + Long-chain fatty acid + CoA <=> AMP + Diphosphate + Long-chain acyl-CoA (R00390, EC 6.2.1.3). Catalysed by long-chain-fatty-acid---CoA ligase: ACSL4, ACSL3, ACSL1, ACSL5, ACSL6; long-chain-fatty-acid---CoA ligase: ACSBG2, 107121781.
Malonate => Malonyl-CoA. ATP + Malonate + CoA <=> AMP + Diphosphate + Malonyl-CoA (R12300, EC 6.2.1.76, 6.2.1.-). Catalysed by malonyl-CoA/methylmalonyl-CoA synthetase: ACSF3 (107106555).

## Other genes on the map
HSD17B8 (107112070): hydroxysteroid 17-beta dehydrogenase 8 [K13370; EC 1.1.1.62, 1.1.1.239]

## Modules complete in this genome
beta-Oxidation, acyl-CoA synthesis (M00086)
Fatty acid biosynthesis, initiation (M00082)
Fatty acid biosynthesis, elongation (M00083)
